Lipid metabolism > fatty acid metabolism > citrate shuttle > cytosolic NAD-dependent malate dehydrogenase
Solanum lycopersicum, MapMan bin assignment (MapMan store resource 539)

Identifier: 5.1.1.3
Parent bin: Lipid metabolism > fatty acid metabolism > citrate shuttle

Genes assigned to this bin (2):
- Solyc09g090140
- Solyc01g090710
